Threonine biosynthesis in Dehalogenimonas etheniformans GP

Genome GCF_014672715.2 (Chloroflexota); 1 of 3 orthologous groups present.

- ThrC, Threonine synthase (COG0498; EC 4.2.3.1): HX448_RS05385 (WP_102330268.1, 350 aa)
Not found in this genome: ThrB (COG0083), SrkA (COG2334)
